CDP-diacylglycerol biosynthesis in Glossina palpalis gambiensis

Class: Phospholipid metabolism. Proteins placed by automatic annotation (unreviewed entries).

Sub-pathway: CDP-diacylglycerol from sn-glycerol 3-phosphate
Step 3 of 3: phosphatidate cytidylyltransferase (EC 2.7.7.41). Genes: GPPI004740 (A0A1B0AQB3)
  a 1,2-diacyl-sn-glycero-3-phosphate + CTP + H(+) = a CDP-1,2-diacyl-sn-glycerol + diphosphate [RHEA:16229]

Not placed at a step:
Other members. Genes: GPPI052419 (A0A240SXE3)
